Phosphatidylinositol phosphate biosynthesis in Mycolicibacterium vulneris

Class: Phospholipid metabolism. Proteins placed by automatic annotation (unreviewed entries).

Member. Genes: B8W69_14700 (A0A1X2L082)
  a CDP-1,2-diacyl-sn-glycerol + 1D-myo-inositol 3-phosphate = a 1,2-diacyl-sn-glycero-3-phospho-(1D-myo-inositol-3-phosphate) + CMP + H(+) [RHEA:60504]
  1,2-di-(9Z-octadecenoyl)-sn-glycero-3-cytidine-5'-diphosphate + 1D-myo-inositol 3-phosphate = 1,2-di-(9Z-octadecenoyl)-sn-glycero-3-phospho-(1D-myo-inositol-3-phosphate) + CMP + H(+) [RHEA:61216]
